Malonyl-CoA biosynthesis in Seleniivibrio woodruffii

Class: Lipid metabolism. Proteins placed by automatic annotation (unreviewed entries).

Sub-pathway: malonyl-CoA from acetyl-CoA
Step 1 of 1: biotin carboxylase (EC 6.3.4.14). Genes: C8D98_0588 (A0A4R1KBW8)
  N(6)-biotinyl-L-lysyl-[protein] + hydrogencarbonate + ATP = N(6)-carboxybiotinyl-L-lysyl-[protein] + ADP + phosphate + H(+) [RHEA:13501]
Step 1 of 1: acetyl-CoA carboxytransferase (EC 2.1.3.15). Genes: accA (C8D98_1399, A0A4R1K9I5), accD (C8D98_2549, A0A4V2PRC8)
  N(6)-carboxybiotinyl-L-lysyl-[protein] + acetyl-CoA = N(6)-biotinyl-L-lysyl-[protein] + malonyl-CoA [RHEA:54728]
